Pathway: Tryptophan metabolism - Microcaldota archaeon
KEGG pathway marv00380
Organism: Microcaldota archaeon (Prokaryotes > Archaea > Microcaldota > unclassified Microcaldota)
The steps and any description are KEGG's general ones. This genome's genes are matched to them by orthology.
Only part of this genome's gene assignments is listed here.
Class: Metabolism > Amino acid metabolism

Reactions
Acetoacetyl-CoA => Acetyl-CoA. 2 Acetyl-CoA <=> CoA + Acetoacetyl-CoA (R00238, EC 2.3.1.9). Catalysed by acetyl-CoA C-acetyltransferase: ARM1_0711.
